Lysine biosynthesis - Abyssicoccus albus
KEGG pathway sbac00300
Organism: Abyssicoccus albus (Prokaryotes > Bacteria > Bacilli > Abyssicoccus)
Projected from a reference pathway through KEGG orthologs, so not all of it need apply to this organism.
Class: Metabolism > Amino acid metabolism

Reactions:
* N-Succinyl-LL-2,6-diaminoheptanedioate => LL-2,6-Diaminoheptanedioate. N-Succinyl-LL-2,6-diaminoheptanedioate + H2O <=> Succinate + LL-2,6-Diaminoheptanedioate (R02734, EC 3.5.1.18). Catalysed by succinyl-diaminopimelate desuccinylase: BVH56_06060.
* UDP-N-acetylmuramoyl-L-alanyl-gamma-D-glutamyl-meso-2,6-diaminopimelate => UDP-N-acetylmuramoyl-L-alanyl-D-glutamyl-6-carboxy-L-lysyl-D-alanyl-D-alanine. ATP + UDP-N-acetylmuramoyl-L-alanyl-gamma-D-glutamyl-meso-2,6-diaminopimelate + D-Alanyl-D-alanine <=> ADP + Orthophosphate + UDP-N-acetylmuramoyl-L-alanyl-D-glutamyl-6-carboxy-L-lysyl-D-alanyl-D-alanine (R04617, EC 6.3.2.10). Catalysed by UDP-N-acetylmuramoyl-tripeptide--D-alanyl-D-alanine ligase: BVH56_01575.
